One subsystem of AGORA2 Corynebacterium striatum ATCC 6940, a genome-scale metabolic model of Corynebacterium striatum ATCC 6940, version 2.01: 17 reactions and 21 genes.

- ATP + 5-Phospho-alpha-D-ribose 1-diphosphate → Diphosphate + 1-(5-Phosphoribosyl)-ATP in the cytosol. ATP phosphoribosyltransferase (EC 2.4.2.17), encoded by 525268.3.2080_1.peg.
- H2O + 1-(5-Phosphoribosyl)-ATP → H+ + Diphosphate + 1-(5-Phosphoribosyl)-AMP in the cytosol. phosphoribosyl-ATP pyrophosphatase (EC 3.6.1.31), encoded by 525268.3.2081_4.peg or 525268.3.2082_4.peg.
- H2O + 1-(5-Phosphoribosyl)-AMP → 1-(5-Phosphoribosyl)-5-[(5-phosphoribosylamino)methylideneamino]imidazole-4-carboxamide in the cytosol. phosphoribosyl-AMP cyclohydrolase (EC 3.5.4.19), encoded by 525268.3.562_5.peg.
- 1-(5-Phosphoribosyl)-5-[(5-phosphoribosylamino)methylideneamino]imidazole-4-carboxamide ⇌ 5-[(5-phospho-1-deoxyribulos-1-ylamino)methylideneamino]-1-(5-phosphoribosyl)imidazole-4-carboxamide in the cytosol. 1-(5-phosphoribosyl)-5-[(5-phosphoribosylamino)methylideneamino)imidazole-4-carboxamide isomerase (EC 5.3.1.16), encoded by 525268.3.559_6.peg.
- L-glutamine + 5-[(5-phospho-1-deoxyribulos-1-ylamino)methylideneamino]-1-(5-phosphoribosyl)imidazole-4-carboxamide → 5-Amino-1-(5-Phospho-D-ribosyl)imidazole-4-carboxamide + D-erythro-1-(Imidazol-4-yl)glycerol 3-phosphate + L-glutamate + H+ in the cytosol. Imidazole-glycerol-3-phosphate synthase (EC 2.4.2.-), encoded by 525268.3.558_7.peg.
- D-erythro-1-(Imidazol-4-yl)glycerol 3-phosphate → H2O + 3-(Imidazol-4-yl)-2-oxopropyl phosphate in the cytosol. imidazoleglycerol-phosphate dehydratase (EC 4.2.1.19), encoded by 525268.3.555_8.peg.
- 2-Oxoglutarate + L-Histidinol phosphate ⇌ L-glutamate + 3-(Imidazol-4-yl)-2-oxopropyl phosphate in the cytosol. Histidinol-phosphate aminotransferase (EC 2.6.1.9), encoded by 525268.3.554_9.peg.
- H2O + L-Histidinol phosphate → L-Histidinol + phosphate in the cytosol. histidinol-phosphatase (EC 3.1.3.15), encoded by 525268.3.368_12.peg or 525268.3.560_12.peg.
- H2O + L-Histidinol + 2 NAD+ → 3 H+ + L-histidine + 2 NADH in the cytosol. histidinol dehydrogenase (EC 1.1.1.23), encoded by 525268.3.553_15.peg.
- L-histidine → Ammonium + Urocanate in the cytosol. Histidase (EC 4.3.1.3), encoded by g.1991.peg.1524.
- H2O + Urocanate → 4-Imidazolone-5-propanoate in the cytosol. Urocanase (EC 4.2.1.49), encoded by g.1991.peg.1773.
- 4-Imidazolone-5-propanoate + H2O → N-Formimidoyl-L-glutamate + H+ in the cytosol. Imidazolonepropionase (EC 3.5.2.7), encoded by g.1991.peg.1874.
- N-Formimidoyl-L-glutamate + H2O + H+ → Formamide + L-glutamate in the cytosol. formimidoylglutamase (EC 3.5.3.8), encoded by g.1991.peg.1273 or g.1991.peg.164.
- H+ + L-histidine → CO2 + Histamine in the cytosol. Histidine Decarboxylase (EC 4.1.1.22, 4.1.1.28), encoded by g.1991.peg.320.
- L-Histidinol + NAD+ ⇌ H+ + L-Histidinal + NADH in the cytosol. L-histidinol:NAD+ oxidoreductase, encoded by g.1991.peg.1557 or g.1991.peg.1557.
- H2O + L-Histidinal + NAD+ → 2 H+ + L-histidine + NADH in the cytosol. L-histidinal:NAD+ oxidoreductase, encoded by g.1991.peg.1557 or g.1991.peg.1557.
- H2O + imidazole-4-acetaldehyde + NAD+ → 2 H+ + imidazol-4-ylacetate + NADH in the cytosol. Imidazole Acetaldeyde Dehydrogenase (EC 1.2.1.3), encoded by g.1991.peg.613 or g.1991.peg.1265 or g.1991.peg.227.

Subsystem: Histidine metabolism